IMP biosynthesis via de novo pathway in Sinorhizobium alkalisoli

Class: Purine metabolism. Proteins placed by automatic annotation (unreviewed entries).

Sub-pathway: IMP from 5-formamido-1-(5-phospho-D-ribosyl)imidazole-4-carboxamide
Step 1 of 1: IMP cyclohydrolase (EC 3.5.4.10); phosphoribosylaminoimidazolecarboxamide formyltransferase (EC 2.1.2.3). Genes: purH (A8M32_13330, A0A1E3VBP8)
  IMP + H2O = 5-formamido-1-(5-phospho-D-ribosyl)imidazole-4-carboxamide [RHEA:18445]
  (6R)-10-formyltetrahydrofolate + 5-amino-1-(5-phospho-beta-D-ribosyl)imidazole-4-carboxamide = 5-formamido-1-(5-phospho-D-ribosyl)imidazole-4-carboxamide + (6S)-5,6,7,8-tetrahydrofolate [RHEA:22192]

Sub-pathway: N(1)-(5-phospho-D-ribosyl)glycinamide from 5-phospho-alpha-D-ribose 1-diphosphate
Step 1 of 2: amidophosphoribosyltransferase (EC 2.4.2.14). Genes: purF (A8M32_22345, A0A1E3V6F7)
  5-phospho-beta-D-ribosylamine + L-glutamate + diphosphate = 5-phospho-alpha-D-ribose 1-diphosphate + L-glutamine + H2O [RHEA:14905]
Step 2 of 2: phosphoribosylamine--glycine ligase (EC 6.3.4.13). Genes: purD (A8M32_21015, A0A1E3V5Q2)
  5-phospho-beta-D-ribosylamine + glycine + ATP = N(1)-(5-phospho-beta-D-ribosyl)glycinamide + ADP + phosphate + H(+) [RHEA:17453]

Sub-pathway: N(2)-formyl-N(1)-(5-phospho-D-ribosyl)glycinamide from N(1)-(5-phospho-D-ribosyl)glycinamide (10-formyl THF route)
Step 1 of 1: phosphoribosylglycinamide formyltransferase 1 (EC 2.1.2.2). Genes: purN (A8M32_22605, A0A1E3V6Y9)
  N(1)-(5-phospho-beta-D-ribosyl)glycinamide + (6R)-10-formyltetrahydrofolate = N(2)-formyl-N(1)-(5-phospho-beta-D-ribosyl)glycinamide + (6S)-5,6,7,8-tetrahydrofolate + H(+) [RHEA:15053]

Sub-pathway: 5-amino-1-(5-phospho-D-ribosyl)imidazole from N(2)-formyl-N(1)-(5-phospho-D-ribosyl)glycinamide
Step 1 of 2: phosphoribosylformylglycinamidine synthase (EC 6.3.5.3). Genes: purL (A8M32_11625, A0A1E3VCW6), purS (A8M32_11715, A0A1E3VD39)
  N(2)-formyl-N(1)-(5-phospho-beta-D-ribosyl)glycinamide + L-glutamine + ATP + H2O = 2-formamido-N(1)-(5-O-phospho-beta-D-ribosyl)acetamidine + L-glutamate + ADP + phosphate + H(+) [RHEA:17129]
Step 1 of 2: phosphoribosylformylglycinamidine synthase (EC 6.3.5.3); glutaminase (EC 3.5.1.2). Genes: purQ (A8M32_11710, A0A1E3VCY1)
  N(2)-formyl-N(1)-(5-phospho-beta-D-ribosyl)glycinamide + L-glutamine + ATP + H2O = 2-formamido-N(1)-(5-O-phospho-beta-D-ribosyl)acetamidine + L-glutamate + ADP + phosphate + H(+) [RHEA:17129]
  L-glutamine + H2O = L-glutamate + NH4(+) [RHEA:15889]
Step 2 of 2: phosphoribosylformylglycinamidine cyclo-ligase (EC 6.3.3.1). Genes: purM (A8M32_22610, A0A1E3V8T3)
  2-formamido-N(1)-(5-O-phospho-beta-D-ribosyl)acetamidine + ATP = 5-amino-1-(5-phospho-beta-D-ribosyl)imidazole + ADP + phosphate + H(+) [RHEA:23032]

Sub-pathway: 5-amino-1-(5-phospho-D-ribosyl)imidazole-4-carboxylate from 5-amino-1-(5-phospho-D-ribosyl)imidazole (N5-CAIR route)
Step 1 of 2: 5-(carboxyamino)imidazole ribonucleotide synthase (EC 6.3.4.18). Genes: purK (A8M32_14700, A0A1E3VAC2)
  5-amino-1-(5-phospho-beta-D-ribosyl)imidazole + hydrogencarbonate + ATP = 5-carboxyamino-1-(5-phospho-D-ribosyl)imidazole + ADP + phosphate + 2 H(+) [RHEA:19317]
Step 2 of 2: 5-(carboxyamino)imidazole ribonucleotide mutase (EC 5.4.99.18). Genes: purE (A8M32_14705, A0A1E3VCY7)
  5-carboxyamino-1-(5-phospho-D-ribosyl)imidazole + H(+) = 5-amino-1-(5-phospho-D-ribosyl)imidazole-4-carboxylate [RHEA:13193]

Sub-pathway: 5-amino-1-(5-phospho-D-ribosyl)imidazole-4-carboxamide from 5-amino-1-(5-phospho-D-ribosyl)imidazole-4-carboxylate
Step 1 of 2: phosphoribosylaminoimidazolesuccinocarboxamide synthase (EC 6.3.2.6). Genes: purC (A8M32_11720, A0A1E3VD32)
  5-amino-1-(5-phospho-D-ribosyl)imidazole-4-carboxylate + L-aspartate + ATP = (2S)-2-[5-amino-1-(5-phospho-beta-D-ribosyl)imidazole-4-carboxamido]succinate + ADP + phosphate + 2 H(+) [RHEA:22628]
Step 2 of 2: adenylosuccinate lyase (EC 4.3.2.2). Genes: A8M32_11770 (A0A1E3VD47)
  N(6)-(1,2-dicarboxyethyl)-AMP = fumarate + AMP [RHEA:16853]
  (2S)-2-[5-amino-1-(5-phospho-beta-D-ribosyl)imidazole-4-carboxamido]succinate = 5-amino-1-(5-phospho-beta-D-ribosyl)imidazole-4-carboxamide + fumarate [RHEA:23920]

Sub-pathway: formate from 10-formyl-5,6,7,8-tetrahydrofolate
Step 1 of 1: formyltetrahydrofolate deformylase (EC 3.5.1.10). Genes: purU (A8M32_14000, A0A1E3VAD5), purU (A8M32_06345, A0A1E3VF69), purU (A8M32_04380, A0A1E3VG09)
  (6R)-10-formyltetrahydrofolate + H2O = (6S)-5,6,7,8-tetrahydrofolate + formate + H(+) [RHEA:19833]
